Organism: Symbiobacterium thermophilum IAM 14863. Proteins placed by automatic annotation (unreviewed entries).

Sub-pathway: AMP from IMP
Step 2 of 2: adenylosuccinate lyase (EC 4.3.2.2). Genes: STH2860 (Q67KF3)
  (2S)-2-[5-amino-1-(5-phospho-beta-D-ribosyl)imidazole-4-carboxamido]succinate = 5-amino-1-(5-phospho-beta-D-ribosyl)imidazole-4-carboxamide + fumarate [RHEA:23920]
  N(6)-(1,2-dicarboxyethyl)-AMP = fumarate + AMP [RHEA:16853]

Pathway: AMP biosynthesis via de novo pathway (purine metabolism) in Symbiobacterium thermophilum IAM 14863.
